Amino Acid Metabolism in Sphingomonas sanxanigenens DSM 19645 NX02
Subsystem of EMBL GEMs Sphingomonas sanxanigenens DSM 19645 NX02, a genome-scale metabolic model of Sphingomonas sanxanigenens DSM 19645 NX02. It holds 4 reactions and 4 genes.
The model file names no subsystems; reactions are grouped by the subsystem or pathway that their identifiers have in BiGG, VMH, KEGG or MetaCyc, so a group may be only a fragment of its pathway.

1. L-alanine dehydrogenase (ALAD_L), EC 1.4.1.1
   L-Alanine + H2O + NAD+ => H+ + NADH + Ammonium + Pyruvate  (cytosol)
   Genes: WP_025291449.1

2. Ornithine transacetylase (ORNTAC), EC 2.3.1.35
   N2-Acetyl-L-ornithine + L-Glutamate <=> N-Acetyl-L-glutamate + Ornithine  (cytosol)
   Genes: WP_025291179.1 or WP_084718006.1

3. Phenylacetate-CoA ligase (hydroxyphenylacetate) (PACCOAL2), EC 6.2.1.-
   ATP + CoA + 4-Hydroxyphenylacetate => AMP + Diphosphate + 4 Hydroxyphenylacetyl CoA C29H42N7O18P3S  (cytosol)
   Genes: WP_025295375.1

4. Phenylacetate-CoA ligase (indoleacetate) (PACCOAL3)
   ATP + CoA + Indole 3 acetate => AMP + Diphosphate + S-2-(indol-3-yl)acetyl-CoA  (cytosol)
   Genes: WP_025295375.1